Vesicle trafficking > ER export trafficking > Coat protein II (COPII) coatomer machinery > coat protein recruiting > small GTPase (Sar1)
Anthoceros agrestis, MapMan bin assignment (PLAZA 5.0)

Identifier: 22.1.1.2.1
Parent bin: Vesicle trafficking > ER export trafficking > Coat protein II (COPII) coatomer machinery > coat protein recruiting

Genes assigned to this bin (2):
- AagrBONN_evm.TU.Sc2ySwM_368.1972
- AagrBONN_evm.TU.Sc2ySwM_368.1973
